Glycine biosynthesis in Tabrizicola piscis

Class: Amino-acid biosynthesis. Proteins placed by automatic annotation (unreviewed entries).

Sub-pathway: glycine from L-serine
Step 1 of 1: glycine hydroxymethyltransferase (EC 2.1.2.1). Genes: glyA (EI545_07175, A0A3S8U4W2)
  (6R)-5,10-methylene-5,6,7,8-tetrahydrofolate + glycine + H2O = (6S)-5,6,7,8-tetrahydrofolate + L-serine [RHEA:15481]
